# ABC transporters - Enterococcus sp. SB12
KEGG pathway enq02010
Organism: Enterococcus sp. SB12 (Prokaryotes > Bacteria > Bacilli > Enterococcus)
The steps and any description are KEGG's general ones. This genome's genes are matched to them by orthology.
Only part of this genome's gene assignments is listed here.
Class: Environmental Information Processing > Membrane transport

The ATP-binding cassette (ABC) transporters form one of the largest known protein families, and are widespread in bacteria, archaea, and eukaryotes. They couple ATP hydrolysis to active transport of a wide variety of substrates such as ions, sugars, lipids, sterols, peptides, proteins, and drugs. The structure of a prokaryotic ABC transporter usually consists of three components; typically two integral membrane proteins each having six transmembrane segments, two peripheral proteins that bind and hydrolyze ATP, and a periplasmic (or lipoprotein) substrate-binding protein. Many of the genes for the three components form operons as in fact observed in many bacterial and archaeal genomes. On the other hand, in a typical eukaryotic ABC transporter, the membrane spanning protein and the ATP-binding protein are fused, forming a multi-domain protein with the membrane-spanning domain (MSD) and the nucleotide-binding domain (NBD).

## Interactions and regulation (reference wiring, genes placed by orthology)
  Key: -> activation, -| inhibition, => induced expression, =| repressed expression, --- binding, -+- dissociation, ..> indirect effect, -/- lost interaction, ... state change.
  Orthophosphate is linked to the complex of pstA + pstC (relation type not given)
  Orthophosphoric monoester is linked to the complex of phnC + phnE (relation type not given)
  L-Aspartate/L-Glutamate/L-Glutamine is linked to the complex of RBL01_007070 [peb1B] + RBL01_007085 [peb1C] (relation type not given)
  Galactose oligosaccharide/Cyclomaltodextrin/Maltodextrin is linked to the complex of RBL01_006375 [ganQ] + RBL01_006365 [cycB] (relation type not given)
  Lactose/L-Arabinose is linked to RBL01_005380 [lacG] (relation type not given)
  D-Methionine is linked to RBL01_002505 [metQ] (relation type not given)
  Oligopeptide is linked to the complex of RBL01_009960 [oppD] + opp3b (relation type not given)
  Adenosine/Inosine/Uridine is linked to the complex of RBL01_002595 [bmpA] + RBL01_000195 [nupC] (relation type not given)
  Zinc cation is linked to RBL01_011985 [znuA] (relation type not given)
  Biotin is linked to RBL01_013630 [ecfT] (relation type not given)

## Genes
  pstC (RBL01_003790): phosphate transport system permease protein [K02037]
  pstA (RBL01_003795): phosphate transport system permease protein [K02038]
  phnC (RBL01_002580): phosphonate transport system ATP-binding protein [K02041; EC 7.3.2.2]
  phnE (RBL01_002570): phosphonate transport system permease protein [K02042]
  phnE (RBL01_002575): phosphonate transport system permease protein [K02042]
  RBL01_002505: MetQ/NlpA family ABC transporter substrate-binding protein [K02073]
  rbsD (RBL01_001950): D-ribose pyranase [K06726; EC 5.4.99.62]
  RBL01_002595: BMP family protein [K07335]
  ftsX (RBL01_003775): cell division transport system permease protein [K09811]
  ftsE (RBL01_003770): cell division transport system ATP-binding protein [K09812]
  RBL01_011985: metal ABC transporter substrate-binding protein [K09815]
  RBL01_007070: amino acid ABC transporter permease [K10040]
  RBL01_007085: amino acid ABC transporter ATP-binding protein [K10041; EC 7.4.2.1]
  RBL01_005380: carbohydrate ABC transporter permease [K10190]
  chvE (RBL01_007405): putative multiple sugar transport system substrate-binding protein [K10546]
  mmsB (RBL01_007395): putative multiple sugar transport system permease protein [K10547]
  mmsA (RBL01_007400): putative multiple sugar transport system ATP-binding protein [K10548; EC 7.5.2.-]
  opp3b (RBL01_009970): oligopeptide transport system permease protein [K15581]
  RBL01_009960: ABC transporter ATP-binding protein [K15583]
  RBL01_006365: extracellular solute-binding protein [K15770]
  RBL01_006375: sugar ABC transporter permease [K15772]
  RBL01_013630: energy-coupling factor transporter transmembrane component T family protein [K16785]
  RBL01_011550: ABC transporter ATP-binding protein [K18887]
  eat(A) (RBL01_002975): lincosamide and streptogramin A transport system ATP-binding/permease protein [K19350]
  RBL01_000195: ABC transporter permease [K23536]
